Terpenoid backbone biosynthesis in Methanosphaera stadtmanae DSM 3091
Subsystem of AGORA2 Methanosphaera stadtmanae DSM 3091, a genome-scale metabolic model of Methanosphaera stadtmanae DSM 3091, version 2.01. It holds 4 reactions and 1 gene.
Reactions are grouped by the subsystem they have in other AGORA2 strains.

- 1-deoxy-D-xylulose 5-phosphate + H+ + NADPH => 2-C-methyl-D-erythritol 4-phosphate + NADP+ in the cytoplasm. 1-deoxy-D-xylulose reductoisomerase (EC 1.1.1.267), no gene assigned.
- 7 Isopentenyl diphosphate + trans,trans,cis-Geranylgeranyl diphosphate => 7 Diphosphate + Undecaprenyl diphosphate in the cytoplasm. di-trans,poly-cis-Decaprenyl-diphosphate:isopentenyl-diphosphate (EC 2.5.1.31), encoded by g.948.peg.852.
- Farnesyl diphosphate + 4 Isopentenyl diphosphate => all-trans-Heptaprenyl diphosphate + 4 Diphosphate in the cytoplasm. prenyl transferase (EC 2.5.1.30), no gene assigned.
- all-trans-Heptaprenyl diphosphate + Isopentenyl diphosphate => all-trans-Octaprenyl diphosphate + Diphosphate in the cytoplasm. all-trans-Heptaprenyltransferase (EC 2.5.1.90), no gene assigned.